Translation factors in Litorivicinus lipolyticus IMCC 1097

Genome GCF_009650135.1 (Gammaproteobacteria); 12 of 21 orthologous groups present.

- SUI1, Translation initiation factor 1 (eIF-1/SUI1) (COG0023): GH975_RS02285 (WP_153712961.1, 108 aa)
- TufA, Translation elongation factor EF-Tu, a GTPase (COG0050): GH975_RS09885 (WP_153714367.1, 396 aa)
- Pth, Peptidyl-tRNA hydrolase (COG0193; EC 3.1.1.29): GH975_RS10695 (WP_246164721.1, 188 aa)
- PrfA, Protein chain release factor RF1 (COG0216): GH975_RS10650 (WP_153714505.1, 361 aa)
- Efp, Translation elongation factor P (EF-P)/translation initiation factor 5A (eIF-5A) (COG0231): GH975_RS01755 (WP_153712859.1, 188 aa)
- Tsf, Translation elongation factor EF-Ts (COG0264): GH975_RS04950 (WP_153713466.1, 281 aa)
- InfC, Translation initiation factor IF-3 (COG0290): GH975_RS05580 (WP_153713576.1, 168 aa)
- InfA, Translation initiation factor IF-1 (COG0361): GH975_RS04555 (WP_153713389.1, 72 aa)
- FusA, Translation elongation factor EF-G, a GTPase (COG0480): GH975_RS09890 (WP_153714368.1, 701 aa)
- InfB, Translation initiation factor IF-2, a GTPase (COG0532): GH975_RS02435 (WP_153712988.1, 911 aa)
- PrfB, Protein chain release factor PrfB (COG1186): GH975_RS09360 (WP_153714268.1, 364 aa)
- PrfC, Peptide chain release factor RF-3 (COG4108): GH975_RS09550 (WP_153714303.1, 529 aa)
Not found in this genome: SUI2 (COG1093), GCD2 (COG1184), eRF1 (COG1503), GCD7 (COG1601), TIF6 (COG1976), EFB1 (COG2092), SelB (COG3276), TEF1 (COG5256), GCD11 (COG5257)
